S-adenosylmethioninamine biosynthesis in Candidatus Methylospira mobilis

Class: Amine and polyamine biosynthesis. Proteins placed by automatic annotation (unreviewed entries).

Sub-pathway: S-adenosylmethioninamine from S-adenosyl-L-methionine
Step 1 of 1: adenosylmethionine decarboxylase (EC 4.1.1.50). Genes: speD (F6R98_02830, A0A5Q0BEY3)
  S-adenosyl-L-methionine + H(+) = S-adenosyl 3-(methylsulfanyl)propylamine + CO2 [RHEA:15981]
